Organism: Novipirellula galeiformis. Proteins placed by automatic annotation (unreviewed entries).

Sub-pathway: glycine from L-serine
Step 1 of 1: glycine hydroxymethyltransferase (EC 2.1.2.1). Genes: glyA (Pla52o_43180, A0A5C6CAD8)
  (6R)-5,10-methylene-5,6,7,8-tetrahydrofolate + glycine + H2O = (6S)-5,6,7,8-tetrahydrofolate + L-serine [RHEA:15481]

Pathway: glycine biosynthesis (amino-acid biosynthesis) in Novipirellula galeiformis.
